Prephenate biosynthesis in Marinobacterium aestuarii

Class: Metabolic intermediate biosynthesis. Proteins placed by automatic annotation (unreviewed entries).

Sub-pathway: prephenate from chorismate
Step 1 of 1: chorismate mutase (EC 5.4.99.5); prephenate dehydratase (EC 4.2.1.51). Genes: A8C75_05005 (A0A1A9EVI6)
  chorismate = prephenate [RHEA:13897]
  prephenate + H(+) = 3-phenylpyruvate + CO2 + H2O [RHEA:21648]
